Porphyrin metabolism - Microbacterium sp. No. 7
KEGG pathway mio00860
Organism: Microbacterium sp. No. 7 (Prokaryotes > Bacteria > Actinomycetota > Microbacterium)
The steps and any description are KEGG's general ones. This genome's genes are matched to them by orthology.
Class: Metabolism > Metabolism of cofactors and vitamins

Porphyrins are a group of chemical compounds with the backbone ring structure consisting of four linked pyrrole units. Metal complexes of porphyrins, as well as those of corrinoids with the one-carbon shorter ring structure, play important biological roles. They include iron-containing heme, magnesium-containing chlorophyll, nickel-containing coenzyme F430 and cobalt-containing cobamide (such as vitamin B12 coenzyme) as shown in this map.

## Siroheme biosynthesis, glutamyl-tRNA => siroheme (module M00846, complete in this genome)
1. L-Glutamyl-tRNA(Glu) => (S)-4-Amino-5-oxopentanoate. L-Glutamyl-tRNA(Glu) + NADPH + H+ <=> (S)-4-Amino-5-oxopentanoate + tRNA(Glu) + NADP+ (R04109, EC 1.2.1.70). Catalysed by glutamyl-tRNA reductase: AOA12_07475.
2. (S)-4-Amino-5-oxopentanoate => 5-Aminolevulinate. 5-Aminolevulinate <=> (S)-4-Amino-5-oxopentanoate (R02272, EC 5.4.3.8). Catalysed by glutamate-1-semialdehyde 2,1-aminomutase: AOA12_07515.
3. 5-Aminolevulinate => Porphobilinogen. 2 5-Aminolevulinate <=> Porphobilinogen + 2 H2O (R00036, EC 4.2.1.24). Catalysed by porphobilinogen synthase: AOA12_07510.
4. Porphobilinogen => Hydroxymethylbilane. 4 Porphobilinogen + H2O <=> Hydroxymethylbilane + 4 Ammonia (R00084, EC 2.5.1.61). Catalysed by hydroxymethylbilane synthase: AOA12_07500.
5. Hydroxymethylbilane => Uroporphyrinogen III. Hydroxymethylbilane <=> Uroporphyrinogen III + H2O (R03165, EC 4.2.1.75). Catalysed by uroporphyrinogen-III synthase: AOA12_02255, AOA12_07505, AOA12_18270.
6. Uroporphyrinogen III => Precorrin 2. 2 S-Adenosyl-L-methionine + Uroporphyrinogen III <=> 2 S-Adenosyl-L-homocysteine + Precorrin 2 (R03194, EC 2.1.1.107). Catalysed by uroporphyrin-III C-methyltransferase / precorrin-2 dehydrogenase / sirohydrochlorin ferrochelatase: AOA12_02250; uroporphyrin-III C-methyltransferase: AOA12_02125.
7. Precorrin 2 => Sirohydrochlorin. Precorrin 2 + NAD+ <=> Sirohydrochlorin + NADH + H+ (R03947, EC 1.3.1.76). Catalysed by uroporphyrin-III C-methyltransferase / precorrin-2 dehydrogenase / sirohydrochlorin ferrochelatase: AOA12_02250.
8. Sirohydrochlorin => Siroheme. Siroheme + 2 H+ <=> Fe2+ + Sirohydrochlorin (R02864, EC 4.99.1.4). Catalysed by uroporphyrin-III C-methyltransferase / precorrin-2 dehydrogenase / sirohydrochlorin ferrochelatase: AOA12_02250.

## Heme biosynthesis, plants and bacteria, glutamate => heme (module M00121, partly present)
1. L-Glutamate => L-Glutamyl-tRNA(Glu). tRNA(Glu) + L-Glutamate + ATP <=> L-Glutamyl-tRNA(Glu) + Diphosphate + AMP (R05578, EC 6.1.1.17). Catalysed by glutamyl-tRNA synthetase: AOA12_09105.
2. L-Glutamyl-tRNA(Glu) => (S)-4-Amino-5-oxopentanoate. Reaction R04109 (AOA12_07475), as in step 1 of module M00846.
3. (S)-4-Amino-5-oxopentanoate => 5-Aminolevulinate. Reaction R02272 (AOA12_07515), as in step 2 of module M00846.
4. 5-Aminolevulinate => Porphobilinogen. Reaction R00036 (AOA12_07510), as in step 3 of module M00846.
5. Porphobilinogen => Hydroxymethylbilane. Reaction R00084 (AOA12_07500), as in step 4 of module M00846.
6. Hydroxymethylbilane => Uroporphyrinogen III. Reaction R03165 (AOA12_02255, AOA12_07505, AOA12_18270), as in step 5 of module M00846.
7. Uroporphyrinogen III => Coproporphyrinogen III. Uroporphyrinogen III <=> Coproporphyrinogen III + 4 CO2 (R03197, EC 4.1.1.37). Catalysed by uroporphyrinogen decarboxylase: AOA12_07480.
8. Coproporphyrinogen III => Protoporphyrinogen IX. Reaction R03220 or R06895. No gene is listed for this step.
9. Protoporphyrinogen IX => Protoporphyrin. Protoporphyrinogen IX + 3 Oxygen <=> Protoporphyrin + 3 Hydrogen peroxide (R03222, EC 1.3.3.4). Catalysed by protoporphyrinogen/coproporphyrinogen III oxidase: AOA12_07485, AOA12_18290.
10. Protoporphyrin => Heme. Protoporphyrin + Fe2+ <=> Heme + 2 H+ (R00310, EC 4.98.1.1). Catalysed by protoporphyrin/coproporphyrin ferrochelatase: AOA12_07495.

## Heme biosynthesis, bacteria, glutamyl-tRNA => coproporphyrin III => heme (module M00926, partly present)
1. L-Glutamyl-tRNA(Glu) => (S)-4-Amino-5-oxopentanoate. Reaction R04109 (AOA12_07475), as in step 1 of module M00846.
2. (S)-4-Amino-5-oxopentanoate => 5-Aminolevulinate. Reaction R02272 (AOA12_07515), as in step 2 of module M00846.
3. 5-Aminolevulinate => Porphobilinogen. Reaction R00036 (AOA12_07510), as in step 3 of module M00846.
4. Porphobilinogen => Hydroxymethylbilane. Reaction R00084 (AOA12_07500), as in step 4 of module M00846.
5. Hydroxymethylbilane => Uroporphyrinogen III. Reaction R03165 (AOA12_02255, AOA12_07505, AOA12_18270), as in step 5 of module M00846.
6. Uroporphyrinogen III => Coproporphyrinogen III. Reaction R03197 (AOA12_07480), as in step 7 of module M00121.
7. Coproporphyrinogen III => Coproporphyrin III. Coproporphyrinogen III + 3 Oxygen <=> Coproporphyrin III + 3 Hydrogen peroxide (R04178, EC 1.3.3.15). Catalysed by protoporphyrinogen/coproporphyrinogen III oxidase: AOA12_07485, AOA12_18290.
8. Coproporphyrin III => Fe-coproporphyrin III. Fe-coproporphyrin III + 2 H+ <=> Coproporphyrin III + Fe2+ (R11329, EC 4.99.1.9). Catalysed by protoporphyrin/coproporphyrin ferrochelatase: AOA12_07495.
9. Fe-coproporphyrin III => Heme. Reaction R11522. No gene is listed for this step.

## Further reactions
  Uroporphyrinogen I => Coproporphyrinogen I. Uroporphyrinogen I <=> Coproporphyrinogen I + 4 CO2 (R04972, EC 4.1.1.37). Catalysed by uroporphyrinogen decarboxylase: AOA12_07480.
  Fe2+ => Fe3+. Oxygen + 4 Fe2+ + 4 H+ <=> 4 Fe3+ + 2 H2O (R00078, EC 1.16.3.1). Catalysed by multicopper oxidase: AOA12_17530.
  Biliverdin => Bilirubin. Bilirubin + Oxidised coenzyme F420-(gamma-Glu)n <=> Biliverdin + Reduced coenzyme F420-(gamma-Glu)n (R12481, EC 1.3.98.-). Catalysed by F420H(2)-dependent biliverdin reductase: AOA12_14255.
  Heme => Heme O. Heme + H2O + trans,trans-Farnesyl diphosphate <=> Heme O + Diphosphate (R07411, EC 2.5.1.141). Catalysed by heme o synthase: AOA12_12860.
  Heme O => Heme A. Heme O + H2O + 2 Acceptor <=> Heme A + 2 Reduced acceptor (R07412, EC 1.17.99.9). Catalysed by heme a synthase: AOA12_12840.
  Heme => Biliverdin + Fe2+. Heme + 6 Reduced ferredoxin + 3 Oxygen + 6 H+ <=> Biliverdin + Fe2+ + CO + 6 Oxidized ferredoxin + 3 H2O (R11579, EC 1.14.15.20). Catalysed by heme oxygenase (biliverdin-producing, ferredoxin): AOA12_02075.

## Modules complete in this genome
  Siroheme biosynthesis, glutamyl-tRNA => siroheme (M00846)
